# beta-Alanine metabolism - Cedecea davisae
KEGG pathway cdav00410
Organism: Cedecea davisae (Prokaryotes > Bacteria > Enterobacteria > Cedecea)
Derived from the reference map by orthology, which does not show that the pathway is active here.
Only part of this genome's gene assignments is listed here.
Class: Metabolism > Metabolism of other amino acids

## Reactions
* Propenoyl-CoA <=> 3-Hydroxypropionyl-CoA. 3-Hydroxypropionyl-CoA <=> Propenoyl-CoA + H2O (R03045, EC 4.2.1.17). Catalysed by 3-hydroxyacyl-CoA dehydrogenase / enoyl-CoA hydratase / 3-hydroxybutyryl-CoA epimerase / enoyl-CoA isomerase: fadB (ACG1VR_21905).
* beta-Alanine => Pantothenate. ATP + (R)-Pantoate + beta-Alanine <=> AMP + Diphosphate + Pantothenate (R02473, EC 6.3.2.1). Catalysed by pantoate--beta-alanine ligase: panC (ACG1VR_19095).
* L-Aspartate => beta-Alanine. L-Aspartate <=> beta-Alanine + CO2 (R00489, EC 4.1.1.11). Catalysed by aspartate 1-decarboxylase: panD (ACG1VR_19100).
* 4-Aminobutyraldehyde => 4-Aminobutanoate. 4-Aminobutyraldehyde + NAD+ + H2O <=> 4-Aminobutanoate + NADH + H+ (R02549, EC 1.2.1.19). Catalysed by aminobutyraldehyde dehydrogenase: patD (ACG1VR_12040).
* 1,3-Diaminopropane => 3-Aminopropanal. 1,3-Diaminopropane + Oxygen + H2O <=> 3-Aminopropanal + Ammonia + Hydrogen peroxide (R03139, EC 1.4.3.21). Catalysed by primary-amine oxidase: tynA (ACG1VR_11035).
